FMN biosynthesis in Zhouia amylolytica AD3

Class: Cofactor biosynthesis. Proteins placed by automatic annotation (unreviewed entries).

Sub-pathway: FMN from riboflavin (ATP route)
Step 1 of 1: riboflavin kinase (EC 2.7.1.26); FAD synthase (EC 2.7.7.2). Genes: P278_30780 (W2UJY0)
  riboflavin + ATP = FMN + ADP + H(+) [RHEA:14357]
  FMN + ATP + H(+) = FAD + diphosphate [RHEA:17237]
